# LOC105044742 targets (part 2 of 3)

Organism: Elaeis guineensis
Source: PlantRegMap
Method: promoter scan with the factor's binding motif, no further support

Genes with the motif in their promoter, continued:
LOC105042442, LOC105042447, LOC105042453, LOC105042458, LOC105042474, LOC105042482, LOC105042483, LOC105042512, LOC105042514, LOC105042517, LOC105042524, LOC105042528, LOC105042533, LOC105042541, LOC105042543, LOC105042547, LOC105042550, LOC105042555, LOC105042557, LOC105042562, LOC105042572, LOC105042582, LOC105042583, LOC105042591, LOC105042592,
LOC105042598, LOC105042603, LOC105042618, LOC105042623, LOC105042635, LOC105042638, LOC105042641, LOC105042670, LOC105042694, LOC105042698, LOC105042704, LOC105042706, LOC105042712, LOC105042719, LOC105042721, LOC105042728, LOC105042762, LOC105042766, LOC105042774, LOC105042782, LOC105042798, LOC105042803, LOC105042809, LOC105042812, LOC105042818,
LOC105042819, LOC105042842, LOC105042862, LOC105042871, LOC105042876, LOC105042880, LOC105042888, LOC105042889, LOC105042904, LOC105042908, LOC105042915, LOC105042922, LOC105042930, LOC105042934, LOC105042943, LOC105042945, LOC105042951, LOC105042958, LOC105042961, LOC105042967, LOC105042968, LOC105042976, LOC105042982, LOC105042984, LOC105042986,
LOC105042987, LOC105042993, LOC105042996, LOC105043000, LOC105043012, LOC105043014, LOC105043019, LOC105043027, LOC105043052, LOC105043054, LOC105043055, LOC105043062, LOC105043073, LOC105043077, LOC105043088, LOC105043093, LOC105043114, LOC105043123, LOC105043126, LOC105043129, LOC105043136, LOC105043138, LOC105043142, LOC105043157, LOC105043158,
LOC105043160, LOC105043162, LOC105043174, LOC105043178, LOC105043182, LOC105043185, LOC105043189, LOC105043200, LOC105043209, LOC105043213, LOC105043220, LOC105043226, LOC105043228, LOC105043233, LOC105043239, LOC105043244, LOC105043248, LOC105043250, LOC105043251, LOC105043252, LOC105043254, LOC105043259, LOC105043274, LOC105043279, LOC105043281,
LOC105043290, LOC105043319, LOC105043329, LOC105043334, LOC105043337, LOC105043341, LOC105043355, LOC105043357, LOC105043366, LOC105043382, LOC105043384, LOC105043389, LOC105043390, LOC105043391, LOC105043398, LOC105043399, LOC105043400, LOC105043409, LOC105043412, LOC105043417, LOC105043418, LOC105043424, LOC105043448, LOC105043451, LOC105043460,
LOC105043469, LOC105043486, LOC105043497, LOC105043517, LOC105043522, LOC105043523, LOC105043530, LOC105043532, LOC105043540, LOC105043541, LOC105043559, LOC105043561, LOC105043567, LOC105043574, LOC105043581, LOC105043591, LOC105043607, LOC105043609, LOC105043613, LOC105043621, LOC105043645, LOC105043651, LOC105043666, LOC105043669, LOC105043674,
LOC105043692, LOC105043704, LOC105043707, LOC105043709, LOC105043710, LOC105043713, LOC105043721, LOC105043728, LOC105043734, LOC105043741, LOC105043744, LOC105043748, LOC105043753, LOC105043755, LOC105043775, LOC105043781, LOC105043782, LOC105043785, LOC105043787, LOC105043788, LOC105043802, LOC105043810, LOC105043811, LOC105043820, LOC105043822,
LOC105043824, LOC105043829, LOC105043833, LOC105043848, LOC105043852, LOC105043860, LOC105043883, LOC105043888, LOC105043892, LOC105043894, LOC105043904, LOC105043913, LOC105043918, LOC105043926, LOC105043932, LOC105043937, LOC105043940, LOC105043942, LOC105043945, LOC105043947, LOC105043948, LOC105043954, LOC105043968, LOC105043986, LOC105044001,
LOC105044004, LOC105044027, LOC105044037, LOC105044050, LOC105044053, LOC105044055, LOC105044060, LOC105044062, LOC105044066, LOC105044077, LOC105044080, LOC105044084, LOC105044087, LOC105044098, LOC105044107, LOC105044109, LOC105044112, LOC105044114, LOC105044115, LOC105044125, LOC105044128, LOC105044130, LOC105044131, LOC105044140, LOC105044145,
LOC105044146, LOC105044151, LOC105044153, LOC105044172, LOC105044177, LOC105044181, LOC105044184, LOC105044185, LOC105044192, LOC105044193, LOC105044197, LOC105044201, LOC105044202, LOC105044209, LOC105044213, LOC105044240, LOC105044242, LOC105044255, LOC105044260, LOC105044275, LOC105044276, LOC105044277, LOC105044284, LOC105044287, LOC105044305,
LOC105044327, LOC105044332, LOC105044342, LOC105044343, LOC105044350, LOC105044359, LOC105044363, LOC105044365, LOC105044366, LOC105044372, LOC105044391, LOC105044395, LOC105044401, LOC105044411, LOC105044420, LOC105044424, LOC105044427, LOC105044432, LOC105044452, LOC105044459, LOC105044465, LOC105044471, LOC105044481, LOC105044486, LOC105044488,
LOC105044491, LOC105044500, LOC105044506, LOC105044508, LOC105044520, LOC105044536, LOC105044539, LOC105044541, LOC105044544, LOC105044556, LOC105044583, LOC105044591, LOC105044593, LOC105044595, LOC105044597, LOC105044599, LOC105044609, LOC105044611, LOC105044613, LOC105044617, LOC105044630, LOC105044634, LOC105044635, LOC105044639, LOC105044641,
LOC105044642, LOC105044645, LOC105044646, LOC105044647, LOC105044660, LOC105044671, LOC105044675, LOC105044676, LOC105044678, LOC105044687, LOC105044690, LOC105044695, LOC105044697, LOC105044704, LOC105044708, LOC105044714, LOC105044715, LOC105044717, LOC105044723, LOC105044757, LOC105044762, LOC105044779, LOC105044792, LOC105044801, LOC105044802,
LOC105044806, LOC105044822, LOC105044823, LOC105044827, LOC105044844, LOC105044866, LOC105044877, LOC105044885, LOC105044891, LOC105044900, LOC105044903, LOC105044914, LOC105044917, LOC105044934, LOC105044937, LOC105044942, LOC105044946, LOC105044955, LOC105044958, LOC105044962, LOC105044964, LOC105044968, LOC105044992, LOC105045004, LOC105045010,
LOC105045012, LOC105045017, LOC105045020, LOC105045034, LOC105045038, LOC105045044, LOC105045045, LOC105045054, LOC105045069, LOC105045073, LOC105045076, LOC105045078, LOC105045079, LOC105045089, LOC105045099, LOC105045101, LOC105045105, LOC105045107, LOC105045108, LOC105045112, LOC105045116, LOC105045126, LOC105045127, LOC105045132, LOC105045143,
LOC105045150, LOC105045154, LOC105045160, LOC105045166, LOC105045169, LOC105045172, LOC105045173, LOC105045175, LOC105045181, LOC105045187, LOC105045191, LOC105045204, LOC105045205, LOC105045212, LOC105045220, LOC105045221, LOC105045222, LOC105045243, LOC105045248, LOC105045254, LOC105045255, LOC105045260, LOC105045263, LOC105045264, LOC105045265,
LOC105045294, LOC105045296, LOC105045301, LOC105045302, LOC105045314, LOC105045336, LOC105045337, LOC105045338, LOC105045340, LOC105045343, LOC105045353, LOC105045358, LOC105045369, LOC105045373, LOC105045378, LOC105045382, LOC105045383, LOC105045389, LOC105045390, LOC105045393, LOC105045401, LOC105045402, LOC105045404, LOC105045407, LOC105045412,
LOC105045414, LOC105045423, LOC105045435, LOC105045460, LOC105045466, LOC105045467, LOC105045484, LOC105045488, LOC105045489, LOC105045491, LOC105045493, LOC105045495, LOC105045496, LOC105045507, LOC105045510, LOC105045513, LOC105045522, LOC105045526, LOC105045528, LOC105045536, LOC105045538, LOC105045541, LOC105045542, LOC105045543, LOC105045544,
LOC105045545, LOC105045548, LOC105045555, LOC105045561, LOC105045562, LOC105045564, LOC105045569, LOC105045591, LOC105045598, LOC105045603, LOC105045622, LOC105045624, LOC105045631, LOC105045651, LOC105045654, LOC105045655, LOC105045659, LOC105045664, LOC105045670, LOC105045675, LOC105045676, LOC105045681, LOC105045683, LOC105045684, LOC105045685,
LOC105045686, LOC105045689, LOC105045700, LOC105045703, LOC105045705, LOC105045709, LOC105045722, LOC105045724, LOC105045735, LOC105045752, LOC105045756, LOC105045760, LOC105045764, LOC105045769, LOC105045771, LOC105045785, LOC105045791, LOC105045796, LOC105045800, LOC105045811, LOC105045812, LOC105045814, LOC105045821, LOC105045828, LOC105045837,
LOC105045840, LOC105045856, LOC105045860, LOC105045869, LOC105045878, LOC105045884, LOC105045893, LOC105045894, LOC105045901, LOC105045910, LOC105045915, LOC105045925, LOC105045957, LOC105045961, LOC105045973, LOC105045979, LOC105045989, LOC105045993, LOC105045996, LOC105046000, LOC105046009, LOC105046010, LOC105046011, LOC105046036, LOC105046039,
LOC105046042, LOC105046049, LOC105046055, LOC105046068, LOC105046069, LOC105046070, LOC105046087, LOC105046092, LOC105046100, LOC105046103, LOC105046104, LOC105046106, LOC105046108, LOC105046117, LOC105046122, LOC105046138, LOC105046142, LOC105046147, LOC105046149, LOC105046152, LOC105046160, LOC105046163, LOC105046164, LOC105046170, LOC105046175,
LOC105046177, LOC105046182, LOC105046183, LOC105046187, LOC105046189, LOC105046194, LOC105046197, LOC105046198, LOC105046206, LOC105046214, LOC105046216, LOC105046218, LOC105046222, LOC105046237, LOC105046241, LOC105046243, LOC105046244, LOC105046245, LOC105046246, LOC105046257, LOC105046264, LOC105046270, LOC105046281, LOC105046289, LOC105046301,
LOC105046312, LOC105046313, LOC105046323, LOC105046329, LOC105046330, LOC105046344, LOC105046360, LOC105046363, LOC105046368, LOC105046375, LOC105046382, LOC105046389, LOC105046393, LOC105046398, LOC105046401, LOC105046407, LOC105046410, LOC105046412, LOC105046413, LOC105046417, LOC105046419, LOC105046431, LOC105046444, LOC105046445, LOC105046447,
LOC105046450, LOC105046476, LOC105046480, LOC105046483, LOC105046506, LOC105046509, LOC105046510, LOC105046513, LOC105046514, LOC105046515, LOC105046522, LOC105046523, LOC105046530, LOC105046531, LOC105046535, LOC105046543, LOC105046547, LOC105046548, LOC105046554, LOC105046560, LOC105046562, LOC105046568, LOC105046571, LOC105046587, LOC105046589,
LOC105046591, LOC105046594, LOC105046606, LOC105046607, LOC105046613, LOC105046620, LOC105046621, LOC105046622, LOC105046629, LOC105046648, LOC105046655, LOC105046681, LOC105046696, LOC105046708, LOC105046722, LOC105046726, LOC105046729, LOC105046732, LOC105046733, LOC105046738, LOC105046750, LOC105046756, LOC105046765, LOC105046775, LOC105046778,
LOC105046781, LOC105046784, LOC105046798, LOC105046812, LOC105046819, LOC105046825, LOC105046833, LOC105046834, LOC105046836, LOC105046843, LOC105046853, LOC105046864, LOC105046891, LOC105046898, LOC105046920, LOC105046928, LOC105046933, LOC105046936, LOC105046965, LOC105046967, LOC105046969, LOC105046973, LOC105046977, LOC105046978, LOC105046981,
LOC105046992, LOC105046994, LOC105046995, LOC105046996, LOC105047002, LOC105047014, LOC105047016, LOC105047017, LOC105047018, LOC105047035, LOC105047037, LOC105047045, LOC105047052, LOC105047068, LOC105047074, LOC105047077, LOC105047088, LOC105047099, LOC105047105, LOC105047106, LOC105047112, LOC105047122, LOC105047129, LOC105047132, LOC105047136,
LOC105047141, LOC105047144, LOC105047145, LOC105047149, LOC105047161, LOC105047163, LOC105047164, LOC105047171, LOC105047188, LOC105047191, LOC105047193, LOC105047194, LOC105047195, LOC105047203, LOC105047206, LOC105047219, LOC105047220, LOC105047228, LOC105047232, LOC105047234, LOC105047238, LOC105047241, LOC105047256, LOC105047257, LOC105047260,
LOC105047261, LOC105047263, LOC105047267, LOC105047276, LOC105047301, LOC105047317, LOC105047337, LOC105047338, LOC105047339, LOC105047341, LOC105047356, LOC105047368, LOC105047373, LOC105047375, LOC105047380, LOC105047381, LOC105047384, LOC105047386, LOC105047391, LOC105047405, LOC105047407, LOC105047409, LOC105047410, LOC105047415, LOC105047418,
LOC105047422, LOC105047425, LOC105047430, LOC105047435, LOC105047436, LOC105047450, LOC105047486, LOC105047490, LOC105047491, LOC105047500, LOC105047513, LOC105047519, LOC105047524, LOC105047528, LOC105047529, LOC105047535, LOC105047538, LOC105047542, LOC105047548, LOC105047551, LOC105047560, LOC105047570, LOC105047575, LOC105047581, LOC105047582,
LOC105047589, LOC105047606, LOC105047611, LOC105047615, LOC105047616, LOC105047620, LOC105047638, LOC105047643, LOC105047660, LOC105047662, LOC105047676, LOC105047681, LOC105047692, LOC105047695, LOC105047700, LOC105047703, LOC105047718, LOC105047726, LOC105047736, LOC105047747, LOC105047750, LOC105047779, LOC105047786, LOC105047787, LOC105047788,
LOC105047806, LOC105047811, LOC105047813, LOC105047822, LOC105047827, LOC105047834, LOC105047836, LOC105047843, LOC105047846, LOC105047850, LOC105047851, LOC105047853, LOC105047862, LOC105047863, LOC105047870, LOC105047880, LOC105047881, LOC105047882, LOC105047894, LOC105047895, LOC105047897, LOC105047898, LOC105047900, LOC105047905, LOC105047925,
LOC105047928, LOC105047937, LOC105047938, LOC105047940, LOC105047949, LOC105047950, LOC105047952, LOC105047953, LOC105047955, LOC105047964, LOC105047968, LOC105047983, LOC105047986, LOC105047988, LOC105047998, LOC105047999, LOC105048011, LOC105048013, LOC105048015, LOC105048016, LOC105048028, LOC105048029, LOC105048040, LOC105048052, LOC105048065,
LOC105048069, LOC105048082, LOC105048086, LOC105048088, LOC105048089, LOC105048098, LOC105048106, LOC105048110, LOC105048114, LOC105048115, LOC105048116, LOC105048117, LOC105048125, LOC105048143, LOC105048144, LOC105048148, LOC105048149, LOC105048150, LOC105048153, LOC105048165, LOC105048166, LOC105048175, LOC105048181, LOC105048187, LOC105048196,
LOC105048204, LOC105048209, LOC105048222, LOC105048227, LOC105048232, LOC105048233, LOC105048241, LOC105048243, LOC105048265, LOC105048279, LOC105048301, LOC105048302, LOC105048309, LOC105048336, LOC105048339, LOC105048347, LOC105048348, LOC105048357, LOC105048361, LOC105048364, LOC105048371, LOC105048372, LOC105048386, LOC105048390, LOC105048392,
LOC105048397, LOC105048404, LOC105048425, LOC105048427, LOC105048429, LOC105048432, LOC105048438, LOC105048444, LOC105048449, LOC105048451, LOC105048459, LOC105048471, LOC105048474, LOC105048478, LOC105048482, LOC105048486, LOC105048496, LOC105048498, LOC105048499, LOC105048501, LOC105048505, LOC105048507, LOC105048513, LOC105048514, LOC105048522,
LOC105048532, LOC105048548, LOC105048554, LOC105048558, LOC105048560, LOC105048566, LOC105048567, LOC105048568, LOC105048570, LOC105048585, LOC105048592, LOC105048595, LOC105048602, LOC105048603, LOC105048613, LOC105048615, LOC105048619, LOC105048620, LOC105048633, LOC105048637, LOC105048644, LOC105048646, LOC105048658, LOC105048662, LOC105048665,
LOC105048668, LOC105048677, LOC105048680, LOC105048697, LOC105048703, LOC105048711, LOC105048716, LOC105048718, LOC105048731, LOC105048735, LOC105048743, LOC105048751, LOC105048752, LOC105048753, LOC105048756, LOC105048772, LOC105048774, LOC105048776, LOC105048778, LOC105048779, LOC105048785, LOC105048786, LOC105048787, LOC105048788, LOC105048791,
LOC105048800, LOC105048803, LOC105048806, LOC105048811, LOC105048818, LOC105048833, LOC105048834, LOC105048841, LOC105048842, LOC105048845, LOC105048851, LOC105048854, LOC105048859, LOC105048863, LOC105048875, LOC105048878, LOC105048880, LOC105048881, LOC105048882, LOC105048888, LOC105048898, LOC105048915, LOC105048933, LOC105048937, LOC105048939,
LOC105048943, LOC105048948, LOC105048950, LOC105048955, LOC105048958, LOC105048962, LOC105048963, LOC105048987, LOC105048989, LOC105048995, LOC105048999, LOC105049020, LOC105049021, LOC105049027, LOC105049032, LOC105049047, LOC105049052, LOC105049059, LOC105049068, LOC105049073, LOC105049087, LOC105049092, LOC105049105, LOC105049107, LOC105049114,
LOC105049116, LOC105049125, LOC105049134, LOC105049136, LOC105049137, LOC105049148, LOC105049151, LOC105049153, LOC105049157, LOC105049158, LOC105049163, LOC105049165, LOC105049166, LOC105049167, LOC105049170, LOC105049187, LOC105049188, LOC105049192, LOC105049197, LOC105049209, LOC105049224, LOC105049226, LOC105049228, LOC105049229, LOC105049234,
LOC105049237, LOC105049239, LOC105049245, LOC105049246, LOC105049252, LOC105049253, LOC105049254, LOC105049258, LOC105049266, LOC105049271, LOC105049291, LOC105049298, LOC105049310, LOC105049314, LOC105049331, LOC105049336, LOC105049337, LOC105049344, LOC105049350, LOC105049355, LOC105049356, LOC105049365, LOC105049366, LOC105049372, LOC105049375,
LOC105049379, LOC105049383, LOC105049384, LOC105049387, LOC105049390, LOC105049392, LOC105049401, LOC105049403, LOC105049405, LOC105049408, LOC105049411, LOC105049424, LOC105049446, LOC105049454, LOC105049456, LOC105049458, LOC105049463, LOC105049464, LOC105049467, LOC105049468, LOC105049469, LOC105049475, LOC105049477, LOC105049478, LOC105049485,
LOC105049496, LOC105049500, LOC105049501, LOC105049504, LOC105049505, LOC105049519, LOC105049525, LOC105049530, LOC105049531, LOC105049532, LOC105049536, LOC105049549, LOC105049553, LOC105049576, LOC105049578, LOC105049579, LOC105049581, LOC105049582, LOC105049585, LOC105049588, LOC105049592, LOC105049594, LOC105049599, LOC105049604, LOC105049608,
LOC105049609, LOC105049611, LOC105049612, LOC105049613, LOC105049621, LOC105049624, LOC105049628, LOC105049648, LOC105049652, LOC105049656, LOC105049657, LOC105049661, LOC105049664, LOC105049669, LOC105049672, LOC105049679, LOC105049682, LOC105049684, LOC105049685, LOC105049690, LOC105049697, LOC105049709, LOC105049723, LOC105049724, LOC105049732,
LOC105049741, LOC105049752, LOC105049759, LOC105049778, LOC105049815, LOC105049821, LOC105049829, LOC105049830, LOC105049847, LOC105049848, LOC105049866, LOC105049875, LOC105049905, LOC105049908, LOC105049916, LOC105049925, LOC105049935, LOC105049944, LOC105049965, LOC105049966, LOC105049971, LOC105049972, LOC105049975, LOC105049980, LOC105049984,
LOC105049989, LOC105049991, LOC105049996, LOC105050002, LOC105050006, LOC105050008, LOC105050013, LOC105050018, LOC105050022, LOC105050030, LOC105050043, LOC105050049, LOC105050055, LOC105050068, LOC105050072, LOC105050074, LOC105050075, LOC105050079, LOC105050081, LOC105050089, LOC105050090, LOC105050091, LOC105050115, LOC105050120, LOC105050128,
LOC105050135, LOC105050142, LOC105050151, LOC105050154, LOC105050164, LOC105050168, LOC105050171, LOC105050172, LOC105050190, LOC105050191, LOC105050200, LOC105050207, LOC105050217, LOC105050221, LOC105050223, LOC105050227, LOC105050233, LOC105050239, LOC105050242, LOC105050250, LOC105050252, LOC105050269, LOC105050270, LOC105050271, LOC105050273,
LOC105050277, LOC105050288, LOC105050299, LOC105050302, LOC105050308, LOC105050309, LOC105050310, LOC105050315, LOC105050316, LOC105050324, LOC105050333, LOC105050341, LOC105050361, LOC105050363, LOC105050365, LOC105050370, LOC105050377, LOC105050404, LOC105050413, LOC105050416, LOC105050424, LOC105050434, LOC105050436, LOC105050443, LOC105050459,
LOC105050460, LOC105050465, LOC105050471, LOC105050483, LOC105050485, LOC105050488, LOC105050489, LOC105050493, LOC105050522, LOC105050535, LOC105050536, LOC105050537, LOC105050542, LOC105050545, LOC105050553, LOC105050555, LOC105050570, LOC105050575, LOC105050587, LOC105050593, LOC105050595, LOC105050600, LOC105050611, LOC105050613, LOC105050615,
LOC105050618, LOC105050626, LOC105050649, LOC105050652, LOC105050655, LOC105050677, LOC105050681, LOC105050690, LOC105050694, LOC105050706, LOC105050712, LOC105050714, LOC105050723, LOC105050733, LOC105050741, LOC105050751, LOC105050754, LOC105050756, LOC105050761, LOC105050769, LOC105050780, LOC105050792, LOC105050796, LOC105050801, LOC105050811,
LOC105050820, LOC105050823, LOC105050835, LOC105050838, LOC105050839, LOC105050848, LOC105050860, LOC105050863, LOC105050881, LOC105050885, LOC105050893, LOC105050901, LOC105050903, LOC105050905, LOC105050911, LOC105050914, LOC105050918, LOC105050920, LOC105050926, LOC105050933, LOC105050941, LOC105050945, LOC105050946, LOC105050948, LOC105050959,
LOC105050964, LOC105050966, LOC105050969, LOC105050972, LOC105050987, LOC105050992, LOC105051013, LOC105051014, LOC105051017, LOC105051021, LOC105051031, LOC105051040, LOC105051060, LOC105051063, LOC105051067, LOC105051089, LOC105051090, LOC105051092, LOC105051093, LOC105051095, LOC105051096, LOC105051100, LOC105051105, LOC105051111, LOC105051116,
LOC105051118, LOC105051119, LOC105051120, LOC105051128, LOC105051131, LOC105051141, LOC105051145, LOC105051152, LOC105051153, LOC105051157, LOC105051160, LOC105051167, LOC105051174, LOC105051182, LOC105051186, LOC105051193, LOC105051196, LOC105051197, LOC105051203, LOC105051208, LOC105051215, LOC105051217, LOC105051219, LOC105051228, LOC105051232,
LOC105051235, LOC105051240, LOC105051252, LOC105051259, LOC105051271, LOC105051272, LOC105051283, LOC105051291, LOC105051295, LOC105051299, LOC105051300, LOC105051317, LOC105051322, LOC105051323, LOC105051324, LOC105051326, LOC105051332, LOC105051338, LOC105051339, LOC105051343, LOC105051349, LOC105051352, LOC105051355, LOC105051362, LOC105051371,
LOC105051377, LOC105051379, LOC105051385, LOC105051389, LOC105051405, LOC105051406, LOC105051407, LOC105051409, LOC105051425, LOC105051426, LOC105051428, LOC105051452, LOC105051454, LOC105051456, LOC105051458, LOC105051466, LOC105051469, LOC105051474, LOC105051496, LOC105051497, LOC105051500, LOC105051503, LOC105051504, LOC105051505, LOC105051506,
LOC105051513, LOC105051525, LOC105051530, LOC105051544, LOC105051549, LOC105051556, LOC105051557, LOC105051569, LOC105051570, LOC105051577, LOC105051586, LOC105051597, LOC105051603, LOC105051605, LOC105051610, LOC105051623, LOC105051625, LOC105051636, LOC105051637, LOC105051640, LOC105051664, LOC105051665, LOC105051669, LOC105051670, LOC105051691,
LOC105051696, LOC105051706, LOC105051710, LOC105051711, LOC105051714, LOC105051719, LOC105051721, LOC105051739, LOC105051746, LOC105051749, LOC105051769, LOC105051770, LOC105051786, LOC105051787, LOC105051807, LOC105051809, LOC105051811, LOC105051816, LOC105051817, LOC105051833, LOC105051834, LOC105051837, LOC105051839, LOC105051849, LOC105051851,
LOC105051852, LOC105051867, LOC105051869, LOC105051873, LOC105051874, LOC105051885, LOC105051893, LOC105051902, LOC105051907, LOC105051908, LOC105051909, LOC105051941, LOC105051945, LOC105051947, LOC105051953, LOC105051969, LOC105051971, LOC105051980, LOC105051987, LOC105051998, LOC105052008, LOC105052026, LOC105052049, LOC105052057, LOC105052060,
LOC105052062, LOC105052066, LOC105052071, LOC105052075, LOC105052080, LOC105052087, LOC105052092, LOC105052099, LOC105052103, LOC105052105, LOC105052106, LOC105052112, LOC105052127, LOC105052137, LOC105052138, LOC105052144, LOC105052168, LOC105052175, LOC105052185, LOC105052190, LOC105052196, LOC105052203, LOC105052213, LOC105052220, LOC105052221,
LOC105052222, LOC105052223, LOC105052226, LOC105052227, LOC105052228, LOC105052241, LOC105052249, LOC105052260, LOC105052262, LOC105052268, LOC105052271, LOC105052272, LOC105052274, LOC105052279, LOC105052298, LOC105052299, LOC105052300, LOC105052301, LOC105052317, LOC105052321, LOC105052325, LOC105052333, LOC105052334, LOC105052336, LOC105052340

Product: dehydration-responsive element-binding protein 2B
